Valine, leucine and isoleucine degradation in Halanaerobium praevalens DSM 2228
Subsystem of EMBL GEMs Halanaerobium praevalens DSM 2228, a genome-scale metabolic model of Halanaerobium praevalens DSM 2228. It holds 3 reactions and 2 genes.
The model file names no subsystems; reactions are grouped by the subsystem or pathway that their identifiers have in BiGG, VMH, KEGG or MetaCyc, so a group may be only a fragment of its pathway.

reaction | equation | compartment | EC | gene rule | PMID
ECOAH9ir: 2 Methylprop 2 enoyl CoA  2 Methylbut 2 enoyl CoA | H2O + Trans-2-Methylbut-2-enoyl-CoA ⇌ (S)-3-Hydroxy-2-methylbutyryl-CoA | cytosol | 4.2.1.17 | WP_014554123.1 | -
HACD9: 3 hydroxyacyl CoA dehydrogenase  2 Methylacetoacetyl CoA | NAD+ + (S)-3-Hydroxy-2-methylbutyryl-CoA ⇌ H+ + NADH + 2-Methyl-3-acetoacetyl-CoA | cytosol | 1.1.1.35 | - | -
MACCOAT: 2-Methylacetyl-CoA thiolase | CoA + 2-Methyl-3-acetoacetyl-CoA → Acetyl-CoA + Propanoyl-CoA | cytosol | 2.3.1.9 | WP_014553699.1 | -